Hexose metabolism in Aureicoccus marinus

Class: Carbohydrate metabolism. Proteins placed by automatic annotation (unreviewed entries).

Member: aldose 1-epimerase (EC 5.1.3.3). Genes: BST99_00120 (A0A2S7T3X3)
  alpha-D-glucose = beta-D-glucose [RHEA:10264]
